One subsystem of 78355.7 (emmamglass/ProbioticsAndWomensHealth), a genome-scale metabolic model of Streptomyces somaliensis: 16 reactions and 18 genes.
The model file names no subsystems; reactions are grouped by the subsystem or pathway that their identifiers have in BiGG, VMH, KEGG or MetaCyc, so a group may be only a fragment of its pathway.
Identifiers like srn:A4G23_02151 are KEGG genes, often of other species, which seem to stand in for this genome's matching genes.

1. Glucosamine-1-Phosphate N-Acetyltransferase, EC 2.3.1.157
   Acetyl-CoA + D-Glucosamine1-phosphate → CoA + H+ + N-Acetyl-D-glucosamine1-phosphate  (cytosol)
   Genes: srn:A4G23_02151

2. Udp-N-Acetylglucosamine Diphosphorylase, EC 2.7.7.23
   UTP + N-Acetyl-D-glucosamine1-phosphate ⇌ UDP-N-acetylglucosamine + PPi  (cytosol)
   Genes: srn:A4G23_02151

3. UDP-N-acetyl-D-glucosamine:NAD+ 6-oxidoreductase, EC 1.1.1.136
   2 NAD + H2O + UDP-N-acetylglucosamine ⇌ UDP-N-acetyl-D-glucosaminouronate + 2 NADH + 3 H+  (cytosol)
   Genes: srn:A4G23_03446

4. UDP-N-acetyl-D-glucosamine 2-epimerase, EC 5.1.3.14
   UDP-N-acetylglucosamine ⇌ UDP-N-acetyl-D-mannosamine  (cytosol)
   Genes: srn:A4G23_01670

5. Phosphoenolpyruvate:Udp-N-Acetyl-D-Glucosamine 1-Carboxyvinyl-Transferase, EC 2.5.1.7
   UDP-N-acetylglucosamine + Phosphoenolpyruvate → UDP-N-acetylglucosamine enolpyruvate + Phosphate  (cytosol)
   Genes: srn:A4G23_04625 or srn:A4G23_01972

6. UDP-N-acetylmuramate:NADP+ oxidoreductase, EC 1.1.1.158, 1.3.1.98
   NADP + UDP-MurNAc ⇌ NADPH + H+ + UDP-N-acetylglucosamine enolpyruvate  (cytosol)
   Genes: srn:A4G23_03308

7. UDP-N-acetylmuramate:NADP+ oxidoreductase, EC 1.1.1.158, 1.3.1.98
   UDP-MurNAc + NAD ⇌ NADH + H+ + UDP-N-acetylglucosamine enolpyruvate  (cytosol)
   Genes: srn:A4G23_03308

8. chitobiose N-acetylglucosaminohydrolase, EC 3.2.1.52
   Chitobiose + H2O ⇌ 2 N-Acetyl-beta-D-glucosamine  (cytosol)
   Genes: srn:A4G23_03525 or hhd:HBHAL_2473 or aak:AA2016_0161 or srn:A4G23_01800 or rbar:AWN76_000305 or srn:A4G23_03853

9. Protein-N(pai)-phosphohistidine:sugar N(pai)-phosphotransferase, EC 2.7.1.69
   N-Acetyl-beta-D-glucosamine + Protein N-pros-phosphohistidine ⇌ N-Acetyl-D-glucosamine 6-phosphate + Protein histidine  (cytosol)
   Genes: srn:A4G23_01923

10. Protein-N(pai)-phosphohistidine:sugar N(pai)-phosphotransferase, EC 2.7.1.69
   N-Acetylmuramate + Protein N-pros-phosphohistidine ⇌ 2-acetamido-3-O-[(1R)-1-carboxylatoethyl]-2-deoxy-6-O-phosphonato-beta-D-glucopyranose + Protein histidine  (cytosol)
   Genes: srn:A4G23_00640

11. phosphoenolpyruvate:N-acetyl-D-mannosamine C-(1-carboxyvinyl)transferase (phosphate-hydrolysing, 2-carboxy-2-oxoethyl-forming), EC 2.5.1.56
   N-Acetyl-D-mannosamine + H2O + Phosphoenolpyruvate → Phosphate + 5-acetamido-3,5-dideoxy-D-glycero-beta-D-galacto-non-2-ulopyranosonate  (cytosol)
   Genes: srn:A4G23_03558

12. CTP:N-acetylneuraminate cytidylyltransferase, EC 2.7.7.43
   5-acetamido-3,5-dideoxy-D-glycero-beta-D-galacto-non-2-ulopyranosonate + CTP → CMP-N-acetylneuraminate + PPi + H+  (cytosol)
   Genes: mix:AB663_000206

13. Phosphoenolpyruvate:N-Acetyl-D-Mannosamine-6-Phosphate C-(1-Carboxyvinyl)Transferase (Phosphate-Hydrolysing, 2-Carboxy-2-Oxoethyl-Forming), EC 2.5.1.56, 2.5.1.57
   N-Acetylmannosamine 6-phosphate + H2O + Phosphoenolpyruvate → N-Acetylneuraminate 9-phosphate + Phosphate  (cytosol)
   Genes: srn:A4G23_03558

14. Ctp:N-Glycoloylneuraminate Cytidylyltransferase, EC 2.7.7.43
   NeuNGc + CTP → CMP-NeuNGc + PPi + H+  (cytosol)
   Genes: mix:AB663_000206

15. D-Glucosamine-6-Phosphate Aminohydrolase (Ketol Isomerizing), EC 3.5.99.6
   H2O + D-Glucosamine phosphate ⇌ NH3 + 6-O-phosphonato-beta-D-fructofuranose  (cytosol)
   Genes: svt:SVTN_25360

16. Udp-4-Deoxy-4-Formamido-L-Arabinose:Undecaprenyl-Phosphate 4-Deoxy-4-Formamido-L-Arabinosyltransferase, EC 2.4.2.-, 2.7.8.30
   UDP-L-Ara4FN + H+ + Undecaprenylphosphate ⇌ Undecaprenyl phosphate alpha-L-Ara4FN + UDP  (cytosol)
   Genes: dbr:Deba_2097

Genes: srn:A4G23_02151, srn:A4G23_03446, srn:A4G23_01923, srn:A4G23_03525, hhd:HBHAL_2473, aak:AA2016_0161, srn:A4G23_01800, rbar:AWN76_000305, srn:A4G23_03853, srn:A4G23_03558, srn:A4G23_01670, srn:A4G23_00640, srn:A4G23_04625, srn:A4G23_01972, mix:AB663_000206, svt:SVTN_25360, dbr:Deba_2097, srn:A4G23_03308

Subsystem: Amino sugar and nucleotide sugar metabolism